L-tryptophan biosynthesis in Polynucleobacter meluiroseus

Class: Amino-acid biosynthesis. Proteins placed by automatic annotation (unreviewed entries).

Sub-pathway: L-tryptophan from chorismate
Step 1 of 5: anthranilate synthase (EC 4.1.3.27). Genes: trpE (SAMN06295945_1306, A0A240E376)
  chorismate + L-glutamine = anthranilate + pyruvate + L-glutamate + H(+) [RHEA:21732]
Step 2 of 5: anthranilate phosphoribosyltransferase (EC 2.4.2.18). Genes: trpD (SAMN06295945_1304, A0A240E1Y8)
  N-(5-phospho-beta-D-ribosyl)anthranilate + diphosphate = 5-phospho-alpha-D-ribose 1-diphosphate + anthranilate [RHEA:11768]
Step 3 of 5: phosphoribosylanthranilate isomerase (EC 5.3.1.24). Genes: trpF (SAMN06295945_0860, A0A240DZ95)
  N-(5-phospho-beta-D-ribosyl)anthranilate = 1-(2-carboxyphenylamino)-1-deoxy-D-ribulose 5-phosphate [RHEA:21540]
Step 4 of 5: indole-3-glycerol-phosphate synthase (EC 4.1.1.48). Genes: trpC (SAMN06295945_1303, A0A240E103)
  1-(2-carboxyphenylamino)-1-deoxy-D-ribulose 5-phosphate + H(+) = (1S,2R)-1-C-(indol-3-yl)glycerol 3-phosphate + CO2 + H2O [RHEA:23476]
Step 5 of 5: tryptophan synthase (EC 4.2.1.20). Genes: trpB (SAMN06295945_0861, A0A240DZ91), trpA (SAMN06295945_0862, A0A240E0Y7)
  (1S,2R)-1-C-(indol-3-yl)glycerol 3-phosphate + L-serine = D-glyceraldehyde 3-phosphate + L-tryptophan + H2O [RHEA:10532]
